Pathway: Polyketide sugar unit biosynthesis - Micropruina glycogenica
KEGG pathway mgg00523
Organism: Micropruina glycogenica (Prokaryotes > Bacteria > Actinomycetota > Micropruina)
Derived from the reference map by orthology, which does not show that the pathway is active here.
Class: Metabolism > Metabolism of terpenoids and polyketides

dTDP-L-Rha biosynthesis, Glc-1P => dTDP-L-Rha (module M00793, complete in this genome):
1) D-Glucose 1-phosphate => dTDP-glucose. dTTP + D-Glucose 1-phosphate <=> Diphosphate + dTDP-glucose (R02328, EC 2.7.7.24). Catalysed by glucose-1-phosphate thymidylyltransferase: rffH (MPLG2_0056).
2) dTDP-glucose => dTDP-4-oxo-6-deoxy-D-glucose. dTDP-glucose <=> dTDP-4-oxo-6-deoxy-D-glucose + H2O (R06513, EC 4.2.1.46). Catalysed by dTDP-glucose 4,6-dehydratase: spsJ (MPLG2_0055).
3) dTDP-4-oxo-6-deoxy-D-glucose <=> dTDP-4-dehydro-beta-L-rhamnose (R06514, EC 5.1.3.13). Catalysed by dTDP-4-dehydrorhamnose 3,5-epimerase: rmlC (MPLG2_0090); dTDP-4-dehydrorhamnose 3,5-epimerase/reductase: MPLG2_0054.
4) dTDP-4-dehydro-beta-L-rhamnose => dTDP-L-rhamnose. dTDP-L-rhamnose + NADP+ <=> dTDP-4-dehydro-beta-L-rhamnose + NADPH + H+ (R02777, EC 1.1.1.133). Catalysed by dTDP-4-dehydrorhamnose 3,5-epimerase/reductase: MPLG2_0054.

Modules complete in this genome:
* dTDP-L-Rha biosynthesis, Glc-1P => dTDP-L-Rha (M00793)
